hsa-miR-1226*
Organism: Homo sapiens
Evidence: text mining, prediction, high-throughput screens or automatic expansion of pathway diagrams; not curated as such by hand
Identifier: MIMAT0005576

Text-mined or predicted regulation:
1. Transcription factors without a cited paper, each regulates transcription of hsa-miR-1226*: BCL3 [ENCODE]